Organism: Oryza barthii
Source: PlantRegMap
Method: promoter scan with the factor's binding motif, no further support

Genes with the motif in their promoter (252):
EPlOBAG00000000031 EPlOBAG00000000138 EPlOBAG00000000156 EPlOBAG00000000474 EPlOBAG00000000568 EPlOBAG00000000601 EPlOBAG00000000621 EPlOBAG00000000798 EPlOBAG00000001463 EPlOBAG00000001905 EPlOBAG00000001921 EPlOBAG00000001993 EPlOBAG00000002068 EPlOBAG00000002124 EPlOBAG00000002202 EPlOBAG00000002294 EPlOBAG00000002592 EPlOBAG00000002610 EPlOBAG00000002744 met2 MLO OBART01G00230 OBART01G03760 OBART01G03770 OBART01G04390
OBART01G05100 OBART01G07140 OBART01G08620 OBART01G08970 OBART01G09870 OBART01G11400 OBART01G13450 OBART01G14170 OBART01G14240 OBART01G14250 OBART01G16100 OBART01G20080 OBART01G20090 OBART01G21880 OBART01G22290 OBART01G29310 OBART01G31860 OBART01G36610 OBART01G38690 OBART01G40420 OBART01G41070 OBART01G44110 OBART02G01350 OBART02G07090 OBART02G08470
OBART02G11700 OBART02G12360 OBART02G13180 OBART02G16520 OBART02G16900 OBART02G19160 OBART02G19330 OBART02G19740 OBART02G19940 OBART02G23480 OBART02G25170 OBART02G25290 OBART02G27890 OBART02G32550 OBART02G35310 OBART02G36950 OBART02G37580 OBART03G00780 OBART03G01100 OBART03G01710 OBART03G03420 OBART03G04940 OBART03G08290 OBART03G08980 OBART03G15530
OBART03G16400 OBART03G17690 OBART03G18010 OBART03G18030 OBART03G18040 OBART03G18450 OBART03G18530 OBART03G21610 OBART03G21830 OBART03G22410 OBART03G22420 OBART03G23010 OBART03G23110 OBART03G25730 OBART03G26010 OBART03G26160 OBART03G26790 OBART03G27800 OBART03G32290 OBART03G33180 OBART03G34290 OBART03G34480 OBART03G35540 OBART03G36120 OBART03G37680
OBART03G37690 OBART03G39210 OBART03G39800 OBART03G41750 OBART04G05180 OBART04G05220 OBART04G07180 OBART04G08700 OBART04G09700 OBART04G12060 OBART04G15360 OBART04G15450 OBART04G15700 OBART04G20330 OBART04G21810 OBART04G22990 OBART04G27850 OBART04G28020 OBART05G03190 OBART05G05120 OBART05G10670 OBART05G11190 OBART05G13630 OBART05G14880 OBART05G15630
OBART05G16980 OBART05G16990 OBART05G17670 OBART05G17680 OBART05G19220 OBART05G21660 OBART05G22200 OBART05G23020 OBART05G23800 OBART05G25410 OBART05G25770 OBART05G26870 OBART05G26880 OBART06G03120 OBART06G04120 OBART06G04550 OBART06G08200 OBART06G11030 OBART06G13850 OBART06G13890 OBART06G15080 OBART06G15550 OBART06G17460 OBART06G21500 OBART06G23420
OBART06G23770 OBART06G23960 OBART06G25210 OBART07G02370 OBART07G02380 OBART07G02400 OBART07G02460 OBART07G02470 OBART07G02500 OBART07G03060 OBART07G07470 OBART07G07970 OBART07G08040 OBART07G09630 OBART07G11230 OBART07G13630 OBART07G16540 OBART07G18490 OBART07G19470 OBART07G23370 OBART07G25570 OBART07G26650 OBART08G01310 OBART08G01320 OBART08G01870
OBART08G02030 OBART08G02240 OBART08G03240 OBART08G03590 OBART08G05150 OBART08G08120 OBART08G08570 OBART08G09290 OBART08G10990 OBART08G14040 OBART08G14050 OBART08G14570 OBART08G19060 OBART08G19120 OBART08G22750 OBART09G02750 OBART09G03470 OBART09G04170 OBART09G04180 OBART09G05650 OBART09G06760 OBART09G08900 OBART09G12380 OBART09G12730 OBART09G15500
OBART09G17480 OBART09G18610 OBART09G18980 OBART09G20280 OBART09G20360 OBART10G01180 OBART10G01570 OBART10G01890 OBART10G07790 OBART10G09460 OBART10G10190 OBART10G13270 OBART10G13560 OBART10G14480 OBART10G15420 OBART10G15650 OBART10G16070 OBART10G16470 OBART10G17360 OBART11G02740 OBART11G03720 OBART11G04030 OBART11G07780 OBART11G09550 OBART11G10280
OBART11G10620 OBART11G11000 OBART11G12800 OBART11G14900 OBART11G15040 OBART11G16020 OBART11G16620 OBART11G16720 OBART11G18920 OBART11G20170 OBART11G21390 OBART12G00420 OBART12G00530 OBART12G01040 OBART12G04550 OBART12G06030 OBART12G06240 OBART12G08940 OBART12G10240 OBART12G11100 OBART12G11330 OBART12G12790 OBART12G13770 OBART12G15650 OBART12G18770
OBART12G18810 OBART12G19660

Regulon: OBART03G15920 targets
